Cationic antimicrobial peptide (CAMP) resistance - Tumebacillus avium
KEGG pathway tum01503
Organism: Tumebacillus avium (Prokaryotes > Bacteria > Bacilli > Tumebacillus)
Projected from a reference pathway through KEGG orthologs, so not all of it need apply to this organism.
Class: Human Diseases > Drug resistance: antimicrobial

Cationic antimicrobial peptides (CAMPs) play an important role in host defense against microbial infection and are key components of the innate immune response. These are found among all classes of life ranging from prokaryotes to humans. In addition to the natural peptides, thousands of synthetic variants have been produced. CAMPs weaken the integrity of the bacterial inner and outer membranes and subsequently kill bacterial cells. On the other hand, bacteria have developed a number of mechanisms against CAMPs. These resistance mechanisms include decreased affinity to CAMPs by substitution of anionic cell surface constituents with cationic molecules; biosynthesis and crosslinking of cell envelope components; external trapping mechanisms that bind or neutralize the CAMPs by direct secretion of proteins, or the release of CAMPs binding molecules from the host cell surface; membrane efflux pumps; and production of peptidases.

## Genes
CBW65_08490: N-acetylmuramoyl-L-alanine amidase CwlD [K01448; EC 3.5.1.28]
CBW65_00575: hypothetical protein [K01448; EC 3.5.1.28]
CBW65_18235: hypothetical protein [K01448; EC 3.5.1.28]
CBW65_00935: hypothetical protein [K01448; EC 3.5.1.28]
CBW65_00940: hypothetical protein [K01448; EC 3.5.1.28]
CBW65_14835: hypothetical protein [K01448; EC 3.5.1.28]
CBW65_10385: N-acetylmuramoyl-L-alanine amidase [K01448; EC 3.5.1.28]
CBW65_23125: hypothetical protein [K01448; EC 3.5.1.28]
CBW65_20170: hypothetical protein [K01448; EC 3.5.1.28]
CBW65_06655: peptidase S1 [K04771; EC 3.4.21.107]
CBW65_20550: hypothetical protein [K04771; EC 3.4.21.107]
CBW65_02830: hypothetical protein [K04771; EC 3.4.21.107]
